glycerol-3-phosphate shuttle in Hypericibacter adhaerens
Subsystem of Hypericibacter-adhaerens (paromita98/RECONSTRUCTION-OF-GENOME-SCALE-METABOLIC-MODEL), a genome-scale metabolic model of Hypericibacter adhaerens. It holds 8 reactions and 2 genes.

reaction | equation | compartment | EC | gene rule | PMID
sn-Glycerol-3-phosphate:NAD+ 2-oxidoreductase | H+ + NADH + Glycerone-phosphate => NAD + Glycerol-3-phosphate | cytosol | 1.1.1.94 | NZ_CP042582_1_5741776_5740808 | -
glycerol-3-phosphate dehydrogenase (menaquinone 7) | Glycerol-3-phosphate + Menaquinone 7 => Glycerone-phosphate + mql7 | cytosol | 1.1.5.3 | NZ_CP042582_1_4623263_4621779 | -
sn-glycerol 3-phosphate:ubiquinone-8 oxidoreductase | Glycerol-3-phosphate + Ubiquinone-8 => Glycerone-phosphate + Ubiquinol-8 | cytosol | 1.1.5.3 | NZ_CP042582_1_4623263_4621779 | -
glycerol-3-phosphate dehydrogenase (menaquinone-8) | Glycerol-3-phosphate + Menaquinone 8 => Glycerone-phosphate + Menaquinol 8 | cytosol | 1.1.5.3 | NZ_CP042582_1_4623263_4621779 | -
anaerobic glycerol-3-phosphate dehydrogenase | Glycerol-3-phosphate + 2-Demethylmenaquinone 8 => Glycerone-phosphate + 2-Demethylmenaquinol 8 | cytosol | 1.1.5.3 | NZ_CP042582_1_4623263_4621779 | -
glycerol-3-phosphate dehydrogenase (methylmenaquinone 7) | Glycerol-3-phosphate + methylmenaquinone 7 => Glycerone-phosphate + methymenaquinol 7 | cytosol | 1.1.5.3 | NZ_CP042582_1_4623263_4621779 | -
sn-glycerol 3-phosphate:ubiquinone oxidoreductase | Glycerol-3-phosphate + Q => Glycerone-phosphate + QH2 | cytosol | 1.1.5.3 | NZ_CP042582_1_4623263_4621779 | -
sn-glycerol 3-phosphate:quinone oxidoreductase | Glycerol-3-phosphate + Chinone => Glycerone-phosphate + Quinol | cytosol | 1.1.5.3 | NZ_CP042582_1_4623263_4621779 | -

Genes: NZ_CP042582_1_5741776_5740808, NZ_CP042582_1_4623263_4621779